EMBL GEMs Haloactinobacterium album DSM 21368: Pyrimidine metabolism
Organism: Haloactinobacterium album DSM 21368
3 reactions and 3 genes.
The model file names no subsystems; reactions are grouped by the subsystem or pathway that their identifiers have in BiGG, VMH, KEGG or MetaCyc, so a group may be only a fragment of its pathway.

- CTP + H+ + H2O => Ammonium + UTP in the cytosol. DCTP deaminase (EC 3.5.4.13), encoded by WP_089773356.1.
- Cytidine + ITP => CMP + H+ + IDP in the cytosol. ITP:cytidine 5'-phosphotransferase (EC 2.7.1.48), encoded by WP_089771931.1.
- ITP + Uridine => H+ + IDP + UMP in the cytosol. Uridine kinase (ITP:Uridine) (EC 2.7.1.48), encoded by WP_089771202.1 or WP_089771931.1.

Genes: WP_089773356.1, WP_089771931.1, WP_089771202.1